Organism: Rattus norvegicus

Receptors in cell-cell communication lists:
- Ackr2 (Atypical chemokine receptor 2): listed by ConnectomeDB2025; inferred from the human pair; PMID 10781587
- Ccr10: listed by ConnectomeDB2025; inferred from the human pair; PMID 10781587, 10975800
- Ccr3 (C-C chemokine receptor type 3): listed by ConnectomeDB2025; inferred from the human pair; PMID 10975800
- Gpr182: listed by ConnectomeDB2025; inferred from the human pair; PMID 37554323

Ligand: Ccl28